Pyridoxine 5'-phosphate biosynthesis in Caulobacter radicis

Class: Cofactor biosynthesis. Proteins placed by automatic annotation (unreviewed entries).

Sub-pathway: pyridoxine 5'-phosphate from D-erythrose 4-phosphate
Step 4 of 5: 4-hydroxythreonine-4-phosphate dehydrogenase (EC 1.1.1.262). Genes: pdxA (DDF65_03055, A0A2T9JW22)
  4-(phosphooxy)-L-threonine + NAD(+) = 3-amino-2-oxopropyl phosphate + CO2 + NADH [RHEA:32275]
Step 5 of 5: pyridoxine 5'-phosphate synthase (EC 2.6.99.2). Genes: pdxJ (DDF65_24340, A0A2T9IWL5)
  3-amino-2-oxopropyl phosphate + 1-deoxy-D-xylulose 5-phosphate = pyridoxine 5'-phosphate + phosphate + 2 H2O + H(+) [RHEA:15265]
